Organism: Levilactobacillus brevis LMT1-73, genome GCF_003813165.1 (Bacilli); 1 of 11 orthologous groups of one pathway present.

- PrsA, Phosphoribosylpyrophosphate synthetase (COG0462; EC 2.7.6.1): EGU21_RS04830 (WP_011667260.1, 326 aa), EGU21_RS09695 (WP_011668101.1, 328 aa)
  D-ribose 5-phosphate + ATP = 5-phospho-alpha-D-ribose 1-diphosphate + AMP + H(+)
Not found in this genome: HisG (COG0040), HisI2 (COG0140), HisI1 (COG0139), HisA (COG0106), HisF (COG0107), HisH (COG0118), HisB2 (COG0131), HisB1/GmhB (COG0241), HIS2 (COG1387), HisD (COG0141)

Pathway or system: Histidine biosynthesis.
